D-ribose degradation in Altericroceibacterium indicum

Class: Carbohydrate metabolism. Proteins placed by automatic annotation (unreviewed entries).

Sub-pathway: D-ribose 5-phosphate from beta-D-ribopyranose
Step 2 of 2: ribokinase (EC 2.7.1.15). Genes: rbsK (GRI39_02790, A0A845A5H7)
  D-ribose + ATP = D-ribose 5-phosphate + ADP + H(+) [RHEA:13697]
